Coenzyme metabolism > tetrapyrrol biosynthesis > protoporphyrin IX formation > coproporphyrinogen III oxidase activities > oxygen-dependent coproporphyrinogen III oxidase (HemF)
Ananas comosus, MapMan bin assignment (PLAZA 5.0)

Identifier: 7.12.4.2.1
Parent bin: Coenzyme metabolism > tetrapyrrol biosynthesis > protoporphyrin IX formation > coproporphyrinogen III oxidase activities

Genes assigned to this bin (2):
- Aco023416
- LOC109720786 (oxygen-dependent coproporphyrinogen-III oxidase, chloroplastic)
